Putrescine biosynthesis via agmatine pathway in Trabulsiella odontotermitis

Class: Amine and polyamine biosynthesis. Proteins placed by automatic annotation (unreviewed entries).

Sub-pathway: putrescine from agmatine
Step 1 of 1: agmatinase (EC 3.5.3.11). Genes: speB (GM31_13260, A0A0L0GUA8)
  agmatine + H2O = urea + putrescine [RHEA:13929]
